AGORA2 Eggerthellaceae bacterium AT8: Folate metabolism
Organism: Eggerthellaceae bacterium AT8
18 reactions and 11 genes.

- 2-Amino-4-hydroxy-6-hydroxymethyl-7,8-dihydropteridine + 4-Aminobenzoate -> Dihydropteroate + Water in the cytosol. dihydropteroate synthase (EC 2.5.1.15), encoded by BN3270_RS00355.
- ATP + Dihydropteroate + L-glutamate -> ADP + 7,8-Dihydrofolate + proton + hydrogenphosphate in the cytosol. dihydrofolate synthase (EC 6.3.2.12), encoded by BN3270_RS02000 and BN3270_RS02000.
- 2-Amino-4-hydroxy-6-hydroxymethyl-7,8-dihydropteridine diphosphate + 4-Aminobenzoate -> Dihydropteroate + Diphosphate in the cytosol. dihydropteroate synthase (EC 2.5.1.15), encoded by BN3270_RS00355.
- 2 Nicotinamide adenine dinucleotide + 5,6,7,8-Tetrahydrofolate <-> Folate + proton + 2 Nicotinamide adenine dinucleotide - reduced in the cytosol. tetrahydrofolate NAD oxidoreductase (EC 1.5.1.3), no gene assigned.
- 5-formyltetrahydrofolate(2-) + proton <-> Water + 5,10-Methenyltetrahydrofolate in the cytosol. aminomethyltransferase, encoded by BN3270_RS00740.
- 5-Formiminotetrahydrofolate + 2 proton <-> 5,10-Methenyltetrahydrofolate + Ammonium in the cytosol. Formiminotetrahydrofolate Cyclodeaminase (Ec 4.3.1.4) (EC 3.2.1.18), encoded by BN3270_RS04775.
- Water + 5,10-Methenyltetrahydrofolate <-> 10-Formyltetrahydrofolate + proton in the cytosol. Methenyltetrahydrofolate Cyclohydrolase (EC 3.5.4.9), encoded by BN3270_RS04770.
- 10-Formyltetrahydrofolate + ATP + 4 L-glutamate -> 10-formyltetrahydrofolate-[Glu](5) + ADP + 3 Water + proton + hydrogenphosphate in the cytosol. Folylpolyglutamate Synthetase (10Fthf) (EC 6.3.2.17), encoded by BN3270_RS02000 and BN3270_RS02000.
- 5,10-Methylenetetrahydrofolate + Nicotinamide adenine dinucleotide phosphate <-> 5,10-Methenyltetrahydrofolate + Nicotinamide adenine dinucleotide phosphate - reduced in the cytosol. Methylenetetrahydrofolate Dehydrogenase (NADP) (EC 1.5.1.5), encoded by BN3270_RS04770.
- N2-Formyl-N1-(5-phospho-D-ribosyl)glycinamide + 2 proton + 5,6,7,8-Tetrahydrofolate <-> N1-(5-Phospho-D-ribosyl)glycinamide + Water + 5,10-Methenyltetrahydrofolate in the cytosol. rxn03005, encoded by BN3270_RS08810.
- ATP + L-glutamate + 5,6,7,8-Tetrahydrofolate -> ADP + proton + hydrogenphosphate + Tetrahydrofolyl-[Glu](2) in the cytosol. TetrahydrofolateL-glutamate gamma-ligase (ADP-forming) (EC 6.3.2.17), encoded by BN3270_RS02000.
- 5-formyltetrahydrofolate(2-) + ATP -> ADP + 5,10-Methenyltetrahydrofolate + hydrogenphosphate in the cytosol. 5-Formethyltetrahydrofolate Cyclo-Ligase (EC 6.3.3.2), encoded by BN3270_RS04045.
- 5-Methyltetrahydrofolate + Nicotinamide adenine dinucleotide phosphate <-> 2 proton + 5,10-Methylenetetrahydrofolate + Nicotinamide adenine dinucleotide phosphate - reduced in the cytosol. methylenetetrahydrofolate reductase NADPH2 (EC 1.5.1.20), encoded by BN3270_RS06300.
- GTP + Water -> Formamidopyrimidine nucleoside triphosphate in the cytosol. GTP 7, 8-8, 9-Dihydrolase (EC 3.5.4.16), encoded by BN3270_RS01045.
- Formamidopyrimidine nucleoside triphosphate + Water -> 2,5-Diaminopyrimidine nucleoside triphosphate + Formate + proton in the cytosol. Formamidopyrimidine Nucleoside Triphosphate 7, 8-8, 9-Dihydrolase (EC 3.5.4.16), encoded by BN3270_RS01045.
- 2,5-Diaminopyrimidine nucleoside triphosphate -> 2,5-Diamino-6-(5-triphosphoryl-3,4-trihydroxy-2-oxopentyl)- amino-4-oxopyrimidine in the cytosol. GTP 7, 8-8, 9-Dihydrolase (EC 3.5.4.16), encoded by BN3270_RS01045.
- ATP + Formate + 5,6,7,8-Tetrahydrofolate -> 10-Formyltetrahydrofolate + ADP + hydrogenphosphate in the cytosol. Formate-Tetrahydrofolate Ligase (EC 6.3.2.17), encoded by BN3270_RS00320.
- 7,8-dihydroneopterin 3-triphosphate(4-) + Water -> 2,5-Diamino-6-(5-triphosphoryl-3,4-trihydroxy-2-oxopentyl)- amino-4-oxopyrimidine in the cytosol. 2-Amino-4-Hydroxy-6- (Erythro-1, 2, 3-Trihydroxypropyl) Dihydropteridine Triphosphate 7, 8-8, 9-Dihydrolase (EC 3.5.4.16), encoded by BN3270_RS01045 or BN3270_RS06780.

Genes: BN3270_RS02000, BN3270_RS00355, BN3270_RS00740, BN3270_RS04775, BN3270_RS04045, BN3270_RS00320, BN3270_RS06300, BN3270_RS04770, BN3270_RS08810, BN3270_RS01045, BN3270_RS06780